# Protein translocation > nucleus > nucleocytoplasmic transport > Ran-activation accessory protein (RanBP1)

Organism: Oryza brachyantha
Source: MapMan bin assignment (PLAZA 5.0)

Genes assigned to this bin (2):
- LOC102717710 (ran-binding protein 1 homolog c)
- LOC102708877 (ran-binding protein 1 homolog a-like)

Identifier: 23.5.1.5
Parent bin: Protein translocation > nucleus > nucleocytoplasmic transport
